D-Amino acid metabolism - Serratia surfactantfaciens
KEGG pathway ssur00470
Organism: Serratia surfactantfaciens (Prokaryotes > Bacteria > Enterobacteria > Serratia)
Projected from a reference pathway through KEGG orthologs, so not all of it need apply to this organism.
Class: Metabolism > Metabolism of other amino acids

Hydroxyproline degradation, trans-4-hydroxy-L-proline => 2-oxoglutarate (module M00948, complete in this genome):
(1) Hydroxyproline <=> cis-4-Hydroxy-D-proline (R03296, EC 5.1.1.8). Catalysed by 4-hydroxyproline epimerase: ATE40_005745.
(2) cis-4-Hydroxy-D-proline => 1-Pyrroline-4-hydroxy-2-carboxylate. cis-4-Hydroxy-D-proline + Acceptor <=> 1-Pyrroline-4-hydroxy-2-carboxylate + Reduced acceptor (R11428, EC 1.5.99.-). Catalysed by D-hydroxyproline dehydrogenase subunit beta: ATE40_005750; D-hydroxyproline dehydrogenase subunit alpha: ATE40_005760; D-hydroxyproline dehydrogenase subunit gamma: ATE40_005755.
(3) 1-Pyrroline-4-hydroxy-2-carboxylate => 2,5-Dioxopentanoate. 1-Pyrroline-4-hydroxy-2-carboxylate + H2O <=> 2,5-Dioxopentanoate + Ammonia (R02280, EC 3.5.4.22). Catalysed by 1-pyrroline-4-hydroxy-2-carboxylate deaminase: ATE40_005735.
(4) 2,5-Dioxopentanoate => 2-Oxoglutarate. 2,5-Dioxopentanoate + NADP+ + H2O <=> 2-Oxoglutarate + NADPH + H+ (R00264, EC 1.2.1.26). Catalysed by 2,5-dioxopentanoate dehydrogenase: ATE40_005730.

Staphylopine biosynthesis, L-histidine => staphylopine (module M00949, partly present):
(1) L-Histidine <=> D-Histidine. Reaction R12313. No gene is listed for this step.
(2) D-Histidine => (2S)-2-Amino-4-{[(1R)-1-carboxy-2-(1H-imidazol-4-yl)ethyl]amino}butanoate. S-Adenosyl-L-methionine + D-Histidine <=> (2S)-2-Amino-4-{[(1R)-1-carboxy-2-(1H-imidazol-4-yl)ethyl]amino}butanoate + 5'-Methylthioadenosine (R12341, EC 2.5.1.152). Catalysed by histidine 2-aminobutanoyltransferase: ATE40_007155.
(3) (2S)-2-Amino-4-{[(1R)-1-carboxy-2-(1H-imidazol-4-yl)ethyl]amino}butanoate => Staphylopine. Staphylopine + NADP+ + H2O <=> (2S)-2-Amino-4-{[(1R)-1-carboxy-2-(1H-imidazol-4-yl)ethyl]amino}butanoate + Pyruvate + NADPH + H+ (R12237, EC 1.5.1.52). Catalysed by staphylopine/pseudopaline/yersinopine dehydrogenase: ATE40_007150.

Further reactions:
L-Arginine <=> D-Arginine (R00567, EC 5.1.1.10). Catalysed by amino-acid racemase: ATE40_014270.
L-Alanine <=> D-Alanine (R00401, EC 5.1.1.1). Catalysed by alanine racemase: ATE40_010400, ATE40_018640.
D-Alanine => D-Alanyl-D-alanine. ATP + 2 D-Alanine <=> ADP + Orthophosphate + D-Alanyl-D-alanine (R01150, EC 6.3.2.4). Catalysed by D-alanine-D-alanine ligase: ddl (ATE40_000370), ATE40_003510.
L-Glutamine <=> D-Glutamine (R00579, EC 5.1.1.10). Catalysed by amino-acid racemase: ATE40_014270.
D-Glutamine => D-Glutamate. D-Glutamine + H2O <=> D-Glutamate + Ammonia (R01579, EC 3.5.1.2). Catalysed by glutaminase: ATE40_017435.
D-Glutamate => UDP-N-acetylmuramoyl-L-alanyl-D-glutamate. ATP + UDP-N-acetylmuramoyl-L-alanine + D-Glutamate <=> ADP + Orthophosphate + UDP-N-acetylmuramoyl-L-alanyl-D-glutamate (R02783, EC 6.3.2.9). Catalysed by UDP-N-acetylmuramoylalanine--D-glutamate ligase: murD (ATE40_000350).
N-Acetyl-D-glutamate <=> N-Acetyl-L-glutamate (R13097, EC 5.1.1.25). Catalysed by L-Ala-D/L-Glu epimerase / N-acetyl-D-glutamate racemase: ATE40_009725.
L-Glutamate <=> D-Glutamate (R00260, EC 5.1.1.3). Catalysed by glutamate racemase: ATE40_020095.
L-Serine <=> D-Serine (R00589, EC 5.1.1.10). Catalysed by amino-acid racemase: ATE40_014270.
D-Serine <=> Pyruvate. D-Serine <=> Pyruvate + Ammonia (R00221, EC 4.3.1.18). Catalysed by D-serine dehydratase: ATE40_009155.
L-Ornithine <=> D-Ornithine (R00672, EC 5.1.1.10). Catalysed by amino-acid racemase: ATE40_014270.
D-Phenylalanine => Phenylpyruvate. D-Phenylalanine + H2O + Quinone <=> Phenylpyruvate + Ammonia + Hydroquinone (R01374, EC 1.4.5.1). Catalysed by D-amino-acid dehydrogenase: ATE40_010405.
L-Cysteine <=> D-Cysteine (R00903, EC 5.1.1.10). Catalysed by amino-acid racemase: ATE40_014270.
D-Cysteine => Pyruvate. D-Cysteine + H2O <=> Hydrogen sulfide + Ammonia + Pyruvate (R01874, EC 4.4.1.15). Catalysed by D-cysteine desulfhydrase: ATE40_011250.
LL-2,6-Diaminoheptanedioate <=> meso-2,6-Diaminoheptanedioate (R02735, EC 5.1.1.7). Catalysed by diaminopimelate epimerase: ATE40_021655, ATE40_003675.
meso-2,6-Diaminoheptanedioate => L-Lysine. meso-2,6-Diaminoheptanedioate <=> L-Lysine + CO2 (R00451, EC 4.1.1.20). Catalysed by diaminopimelate decarboxylase: ATE40_016490.
L-Lysine <=> D-Lysine (R00460, EC 5.1.1.10). Catalysed by amino-acid racemase: ATE40_014270.
Pseudopaline + NADP+ + H2O <=> N-[(3S)-3-Amino-3-carboxypropyl]-L-histidine + 2-Oxoglutarate + NADPH + H+ (R13703). Catalysed by staphylopine/pseudopaline/yersinopine dehydrogenase: ATE40_007150.

Compounds on the reference map, across all species:
Pyruvate; L-Glutamate; 2-Oxoglutarate; Oxaloacetate; Glycine; L-Alanine; L-Lysine; L-Aspartate; L-Arginine; L-Glutamine; L-Serine; L-Methionine; L-Ornithine; L-Phenylalanine; Acetaldehyde; L-Cysteine; D-Alanine; Putrescine; L-Histidine; L-Proline; Phenylpyruvate; L-Threonine; D-Glutamate; D-Aspartate; 5-Aminopentanoate; 2,5-Dioxopentanoate; D-Ornithine; N-Acetyl-L-glutamate; LL-2,6-Diaminoheptanedioate; meso-2,6-Diaminoheptanedioate; UDP-N-acetylmuramoyl-L-alanyl-D-glutamate; D-Lysine; D-Serine; D-Proline; D-Arginine; D-Cysteine; D-Glutamine; D-Threonine; D-Methionine; D-Alanyl-D-alanine; 5-Amino-2-oxopentanoic acid; Hydroxyproline; 4-Methylthio-2-oxobutanoic acid; Bacitracin; Cadaverine; D-Lombricine; 5-Oxo-D-proline; D-Phenylalanine; N-Phospho-D-lombricine; 6-Amino-2-oxohexanoate; 2-Amino-4-oxopentanoic acid; cis-4-Hydroxy-D-proline; 1-Pyrroline-2-carboxylate; 5-Guanidino-2-oxopentanoate; 5-D-Glutamyl-D-glutamyl-peptide; (2R,4S)-2,4-Diaminopentanoate; O-D-Alanyl-poly(ribitol phosphate); 1-Pyrroline-4-hydroxy-2-carboxylate; D-Alanyl-alanyl-poly(glycerolphosphate); (2R,5S)-2,5-Diaminohexanoate; N-Acetyl-D-phenylalanine; 2-Amino-5-oxohexanoate; Linatine; 2-Oxo-4-hydroxy-5-aminovalerate; Pyrrole-2-carboxylate; D-Histidine; Staphylopine; (2S)-2-Amino-4-{[(1R)-1-carboxy-2-(1H-imidazol-4-yl)ethyl]amino}butanoate; N-Acetyl-D-glutamate

Modules complete in this genome:
Hydroxyproline degradation, trans-4-hydroxy-L-proline => 2-oxoglutarate (M00948)

Related pathways:
Glycolysis / Gluconeogenesis; Citrate cycle (TCA cycle); Alanine, aspartate and glutamate metabolism; Glycine, serine and threonine metabolism; Cysteine and methionine metabolism; Lysine biosynthesis; Lysine degradation; Arginine and proline metabolism; Histidine metabolism; Phenylalanine metabolism; Peptidoglycan biosynthesis; Pyruvate metabolism
